A KEGG organism pathway
Organism: Pandoraea apista (Prokaryotes > Bacteria > Betaproteobacteria > Pandoraea)
Projected from a reference pathway through KEGG orthologs, so not all of it need apply to this organism.

Reactions
  Squalene <=> Diploptene (R07322, EC 5.4.99.17). Catalysed by squalene-hopene/tetraprenyl-beta-curcumene cyclase: SG18_24805.
  Squalene => Diplopterol. Squalene + H2O <=> Diplopterol (R07323, EC 4.2.1.129). Catalysed by squalene-hopene/tetraprenyl-beta-curcumene cyclase: SG18_24805.

Name of this pathway: Sesquiterpenoid and triterpenoid biosynthesis - Pandoraea apista
KEGG pathway papi00909
Class: Metabolism > Metabolism of terpenoids and polyketides
